Organism: Deinococcus koreensis. Proteins placed by automatic annotation (unreviewed entries).

Sub-pathway: sulfite from sulfate
Step 1 of 3: sulfate adenylyltransferase (EC 2.7.7.4). Genes: sat (CVO96_15605, A0A2K3V1C7)
  sulfate + ATP + H(+) = adenosine 5'-phosphosulfate + diphosphate [RHEA:18133]
Step 2 of 3: adenylyl-sulfate kinase (EC 2.7.1.25). Genes: cysC (CVO96_15615, A0A2K3V1C2)
  adenosine 5'-phosphosulfate + ATP = 3'-phosphoadenylyl sulfate + ADP + H(+) [RHEA:24152]

Pathway: hydrogen sulfide biosynthesis (sulfur metabolism) in Deinococcus koreensis.
